N-acetylneuraminate metabolism in Leucopsar rothschildi

Class: Amino-sugar metabolism. Proteins placed by automatic annotation (unreviewed entries).

Member: N-acylneuraminate cytidylyltransferase (EC 2.7.7.43). Genes: Cmas (LEUROT_R12745, A0A7K8ETY9)
  an N-acylneuraminate + CTP = a CMP-N-acyl-beta-neuraminate + diphosphate [RHEA:11344]
